Organism: Hymenobacter nivis. Proteins placed by automatic annotation (unreviewed entries).

Sub-pathway: AMP from IMP
Step 1 of 2: adenylosuccinate synthase (EC 6.3.4.4). Genes: purA (DDQ68_09425, A0A2Z3GML3), purA (EAH73_07910, A0A502GYZ2)
  IMP + L-aspartate + GTP = N(6)-(1,2-dicarboxyethyl)-AMP + GDP + phosphate + 2 H(+) [RHEA:15753]
Step 2 of 2: adenylosuccinate lyase (EC 4.3.2.2). Genes: DDQ68_09335 (A0A2Z3GU88), EAH73_10250 (A0A502GXX5)
  N(6)-(1,2-dicarboxyethyl)-AMP = fumarate + AMP [RHEA:16853]
  (2S)-2-[5-amino-1-(5-phospho-beta-D-ribosyl)imidazole-4-carboxamido]succinate = 5-amino-1-(5-phospho-beta-D-ribosyl)imidazole-4-carboxamide + fumarate [RHEA:23920]

Pathway: AMP biosynthesis via de novo pathway (purine metabolism) in Hymenobacter nivis.
